Hippo signaling pathway - multiple species - Rousettus aegyptiacus (Egyptian rousette)
KEGG pathway ray04392
Organism: Rousettus aegyptiacus (Egyptian rousette) (Eukaryotes > Animals > Mammals > Chiroptera)
Projected from a reference pathway through KEGG orthologs, so not all of it need apply to this organism.
Class: Environmental Information Processing > Signal transduction

[Interactions and regulation (reference wiring, genes placed by orthology)]
* DCHS1/DCHS2 indirectly activates the complex of WWC1 + NF2 + FRMD1/FRMD6.
* RASSF1 activates STK3.
* STK3 activates LATS2/LATS1 and MOB1A/MOB1B by phosphorylation.
* LATS2/LATS1 inhibits YAP1/WWTR1 by phosphorylation.
* RASSF6 inhibits STK3.
* FAT4 indirectly activates the complex of WWC1 + NF2 + FRMD1/FRMD6.
* 107519258 [CSNK1E] indirectly activates the complex of WWC1 + NF2 + FRMD1/FRMD6.
* WWC1 indirectly activates the complex of SAV1 + STK3.
* RASSF2/RASSF4 inhibits STK3.
* LATS2/LATS1 inhibits YAP1 by phosphorylation.
* AJUBA group (AJUBA, LIMD1, WTIP, 107509051 [AJUBA]) inhibits SAV1 and LATS2/LATS1.
* YAP1/WWTR1 binds TEAD3 group (TEAD3, TEAD2, TEAD4, TEAD1).
* DCHS1/DCHS2 indirectly activates the complex of WWC1 + NF2.
* FAT4 indirectly activates the complex of WWC1 + NF2.
* 107519258 [CSNK1E] indirectly activates the complex of WWC1 + NF2.
* WWC1 indirectly activates the complex of SAV1 + STK3.
* YAP1 binds TEAD3 group.
* LATS2/LATS1 inhibits YAP1.
* PAK1 indirectly activates TEAD3 group.

[Genes]
* PAK1 (107519160): serine/threonine-protein kinase PAK 1 isoform X1 [K04409; EC 2.7.11.1]
* STK3 (107517276): serine/threonine-protein kinase 3 isoform X1 [K04412]
* MOB1A (107502926): MOB kinase activator 1A isoform X1 [K06685]
* MOB1B (107504023): MOB kinase activator 1B isoform X1 [K06685]
* LATS2 (107514364): serine/threonine-protein kinase LATS2 [K08791; EC 2.7.11.1]
* LATS1 (107518457): serine/threonine-protein kinase LATS1 [K08791; EC 2.7.11.1]
* 107519258: casein kinase I isoform epsilon isoform X1 [K08960; EC 2.7.11.1]
* TEAD3 (107497885): transcriptional enhancer factor TEF-5 isoform X1 [K09448]
* TEAD2 (107498859): transcriptional enhancer factor TEF-4 isoform X1 [K09448]
* TEAD4 (107502697): transcriptional enhancer factor TEF-3 isoform X1 [K09448]
* TEAD1 (107505343): transcriptional enhancer factor TEF-1 isoform X1 [K09448]
* RASSF1 (107513391): ras association domain-containing protein 1 isoform X1 [K09850]
* RASSF2 (107504946): Ras association domain-containing protein 2/4 [K09851]
* RASSF4 (107506760): Ras association domain-containing protein 2/4 [K09851]
* RASSF6 (107515321): ras association domain-containing protein 6 isoform X1 [K09854]
* DCHS1 (107510101): protocadherin-16/23 [K16507]
* DCHS2 (107510765): protocadherin-16/23 [K16507]
* FAT4 (107518502): protocadherin Fat 4 [K16669]
* AJUBA (107498033): LIM domain-containing protein ajuba [K16682]
* 107509051: LIM domain-containing protein 1-like [K16682]
* LIMD1 (107509087): LIM domain-containing protein 1 [K16682]
* WTIP (107521420): LOW QUALITY PROTEIN: Wilms tumor protein 1-interacting protein [K16682]
* NF2 (107520479): merlin isoform X1 [K16684]
* WWC1 (107514072): protein KIBRA isoform X1 [K16685]
* SAV1 (107511444): protein salvador homolog 1 [K16686]
* YAP1 (107504642): transcriptional coactivator YAP1 isoform X1 [K16687]
* WWTR1 (107497880): WW domain-containing transcription regulator protein 1 [K16820]
* FRMD1 (107518074): FERM domain-containing protein 1 isoform X1 [K16821]
* FRMD6 (107498122): FERM domain-containing protein 6 isoform X1 [K16822]
